# Carbohydrate metabolism > starch metabolism > biosynthesis > ISA1-ISA2 isoamylase-type starch debranching complex

Organism: Populus trichocarpa
Source: MapMan bin assignment (PLAZA 5.0)

Carbohydrate metabolism > starch metabolism > biosynthesis > ISA1-ISA2 isoamylase-type starch debranching complex > component ISA1 (2):
LOC7490462, LOC7485483

Carbohydrate metabolism > starch metabolism > biosynthesis > ISA1-ISA2 isoamylase-type starch debranching complex > component ISA2 (1):
- LOC112326438 (isoamylase 2, chloroplastic)

Identifier: 3.2.2.6
Parent bin: Carbohydrate metabolism > starch metabolism > biosynthesis
Child terms with annotated genes: Carbohydrate metabolism > starch metabolism > biosynthesis > ISA1-ISA2 isoamylase-type starch debranching complex > component ISA1 (2); Carbohydrate metabolism > starch metabolism > biosynthesis > ISA1-ISA2 isoamylase-type starch debranching complex > component ISA2 (1)
